Organism: Mycobacteroides chelonae. Proteins placed by automatic annotation (unreviewed entries).

Sub-pathway: chorismate from D-erythrose 4-phosphate and phosphoenolpyruvate
Step 1 of 7: 3-deoxy-7-phosphoheptulonate synthase (EC 2.5.1.54). Genes: BKG84_01955 (A0A1S1KFI1), BKG84_10300 (A0A1S1M675)
  D-erythrose 4-phosphate + phosphoenolpyruvate + H2O = 7-phospho-2-dehydro-3-deoxy-D-arabino-heptonate + phosphate [RHEA:14717]
Step 2 of 7: 3-dehydroquinate synthase (EC 4.2.3.4). Genes: aroB (BKG84_22305, A0A0E3TRB7)
  7-phospho-2-dehydro-3-deoxy-D-arabino-heptonate = 3-dehydroquinate + phosphate [RHEA:21968]
Step 3 of 7: 3-dehydroquinate dehydratase (EC 4.2.1.10). Genes: aroQ (BKG84_22300, A0A1S1K440)
  3-dehydroquinate = 3-dehydroshikimate + H2O [RHEA:21096]
Step 5 of 7: shikimate kinase (EC 2.7.1.71). Genes: aroK (BKG84_22310, A0A1S1L303)
  shikimate + ATP = 3-phosphoshikimate + ADP + H(+) [RHEA:13121]
Step 6 of 7: 3-phosphoshikimate 1-carboxyvinyltransferase (EC 2.5.1.19). Genes: aroA (BKG84_18225, A0A1S1MDB4)
  3-phosphoshikimate + phosphoenolpyruvate = 5-O-(1-carboxyvinyl)-3-phosphoshikimate + phosphate [RHEA:21256]
Step 7 of 7: chorismate synthase (EC 4.2.3.5). Genes: aroC (BKG84_22315, A0A1S1M0R9)
  5-O-(1-carboxyvinyl)-3-phosphoshikimate = chorismate + phosphate [RHEA:21020]

Pathway: chorismate biosynthesis (metabolic intermediate biosynthesis) in Mycobacteroides chelonae.
